EMBL GEMs Dokdonella koreensis DS 123: Cell Envelope Biosynthesis
Organism: Dokdonella koreensis DS 123
103 reactions and 36 genes.
The model file names no subsystems; reactions are grouped by the subsystem or pathway that their identifiers have in BiGG, VMH, KEGG or MetaCyc, so a group may be only a fragment of its pathway.

- Acetoacetyl-ACP + H+ + NADPH <-> (3R)-3-Hydroxyacyl-[acyl-carrier protein] + NADP+ in the cytosol. 3-oxoacyl-[acyl-carrier-protein] reductase (n-C4:0) (EC 1.1.1.100), encoded by WP_067645282.1 or WP_067645496.1 or WP_067647514.1.
- (3R)-3-Hydroxyacyl-[acyl-carrier protein] -> But-2-enoyl-[acyl-carrier protein] + H2O in the cytosol. 3-hydroxyacyl-[acyl-carrier-protein] dehydratase (n-C4:0) (EC 4.2.1.58), encoded by WP_067644654.1 or WP_067645461.1.
- But-2-enoyl-[acyl-carrier protein] + H+ + NADPH -> Butyryl-ACP (n-C4:0ACP) + NADP+ in the cytosol. Enoyl-[acyl-carrier-protein] reductase (NADPH) (n-C4:0) (EC 2.3.1.86), no gene assigned.
- Butyryl-ACP (n-C4:0ACP) + H+ + Malonyl-[acyl-carrier protein] -> 3-Oxohexanoyl-[acyl-carrier protein] + Acyl carrier protein + CO2 in the cytosol. 3-oxoacyl-[acyl-carrier-protein] synthase (n-C6:0) (EC 2.3.1.86), encoded by WP_067645459.1 or WP_067647508.1 or WP_067650165.1 or WP_067650172.1.
- 3-Oxohexanoyl-[acyl-carrier protein] + H+ + NADPH <-> (R)-3-Hydroxyhexanoyl-[acyl-carrier protein] + NADP+ in the cytosol. 3-oxoacyl-[acyl-carrier-protein] reductase (n-C6:0) (EC 2.3.1.86), encoded by WP_067645282.1 or WP_067645496.1 or WP_067647514.1.
- (R)-3-Hydroxyhexanoyl-[acyl-carrier protein] -> H2O + Trans-Hex-2-enoyl-[acyl-carrier protein] in the cytosol. 3-hydroxyacyl-[acyl-carrier-protein] dehydratase (n-C6:0) (EC 4.2.1.59), encoded by WP_067644654.1 or WP_067645461.1.
- H+ + NADH + Trans-Hex-2-enoyl-[acyl-carrier protein] -> Hexanoyl-ACP (n-C6:0ACP) + NAD+ in the cytosol. Enoyl-[acyl-carrier-protein] reductase (NADH) (n-C6:0) (EC 2.3.1.-), no gene assigned.
- H+ + Hexanoyl-ACP (n-C6:0ACP) + Malonyl-[acyl-carrier protein] -> 3-Oxooctanoyl-[acyl-carrier protein] + Acyl carrier protein + CO2 in the cytosol. 3-oxoacyl-[acyl-carrier-protein] synthase (n-C8:0) (EC 2.3.1.86), encoded by WP_067645459.1 or WP_067647508.1 or WP_067650165.1 or WP_067650172.1.
- 3-Oxooctanoyl-[acyl-carrier protein] + H+ + NADPH <-> (R)-3-Hydroxyoctanoyl-[acyl-carrier protein] + NADP+ in the cytosol. 3-oxoacyl-[acyl-carrier-protein] reductase (n-C8:0) (EC 2.3.1.86), encoded by WP_067645282.1 or WP_067645496.1 or WP_067647514.1.
- (R)-3-Hydroxyoctanoyl-[acyl-carrier protein] -> H2O + Trans-Oct-2-enoyl-[acyl-carrier protein] in the cytosol. 3-hydroxyacyl-[acyl-carrier-protein] dehydratase (n-C8:0) (EC 4.2.1.59), encoded by WP_067644654.1 or WP_067645461.1.
- H+ + NADH + Trans-Oct-2-enoyl-[acyl-carrier protein] -> NAD+ + Octanoyl-ACP (n-C8:0ACP) in the cytosol. Enoyl-[acyl-carrier-protein] reductase (NADH) (n-C8:0) (EC 2.3.1.-), no gene assigned.
- H+ + Malonyl-[acyl-carrier protein] + Octanoyl-ACP (n-C8:0ACP) -> 3-Oxodecanoyl-[acyl-carrier protein] + Acyl carrier protein + CO2 in the cytosol. 3-oxoacyl-[acyl-carrier-protein] synthase (n-C10:0) (EC 2.3.1.86), encoded by WP_067645459.1 or WP_067647508.1 or WP_067650165.1 or WP_067650172.1.
- 3-Oxodecanoyl-[acyl-carrier protein] + H+ + NADPH <-> (R)-3-Hydroxydecanoyl-[acyl-carrier protein] + NADP+ in the cytosol. 3-oxoacyl-[acyl-carrier-protein] reductase (n-C10:0) (EC 2.3.1.86), encoded by WP_067645282.1 or WP_067645496.1 or WP_067647514.1.
- (R)-3-Hydroxydecanoyl-[acyl-carrier protein] -> H2O + Trans-Dec-2-enoyl-[acyl-carrier protein] in the cytosol. 3-hydroxyacyl-[acyl-carrier-protein] dehydratase (n-C10:0) (EC 4.2.1.59), encoded by WP_067644654.1 or WP_067645461.1.
- Trans-Dec-2-enoyl-[acyl-carrier protein] <-> Cis-dec-3-enoyl-[acyl-carrier protein] (n-C10:1) in the cytosol. Trans-2-decenoyl-ACP isomerase, encoded by WP_067644654.1 or WP_067645461.1.
- Cis-dec-3-enoyl-[acyl-carrier protein] (n-C10:1) + H+ + Malonyl-[acyl-carrier protein] -> 3-oxo-cis-dodec-5-enoyl-[acyl-carrier protein] + Acyl carrier protein + CO2 in the cytosol. 3-oxoacyl-[acyl-carrier-protein] synthase (n-C12:1) (EC 2.3.1.41), encoded by WP_067645459.1 or WP_067650165.1 or WP_067650172.1.
- 3-oxo-cis-dodec-5-enoyl-[acyl-carrier protein] + H+ + NADPH -> (R)-3-hydroxy-cis-dodec-5-enoyl-[acyl-carrier protein] + NADP+ in the cytosol. 3-oxoacyl-[acyl-carrier-protein] reductase (n-C12:1) (EC 1.1.1.100), encoded by WP_067645282.1 or WP_067645496.1 or WP_067647514.1.
- (R)-3-hydroxy-cis-dodec-5-enoyl-[acyl-carrier protein] -> H2O + Trans-3-cis-5-dodecenoyl-[acyl-carrier protein] in the cytosol. 3-hydroxyacyl-[acyl-carrier-protein] dehydratase (n-C12:1) (EC 4.2.1.61), encoded by WP_067644654.1 or WP_067645461.1.
- H+ + NADPH + Trans-3-cis-5-dodecenoyl-[acyl-carrier protein] -> Cis-dodec-5-enoyl-[acyl-carrier protein] (n-C12:1) + NADP+ in the cytosol. Enoyl-[acyl-carrier-protein] reductase (NADPH) (n-C12:1) (EC 1.3.1.10), no gene assigned.
- Cis-dodec-5-enoyl-[acyl-carrier protein] (n-C12:1) + H+ + Malonyl-[acyl-carrier protein] -> 3-oxo-cis-myristol-7-eoyl-[acyl-carrier protein] + Acyl carrier protein + CO2 in the cytosol. 3-oxoacyl-[acyl-carrier-protein] synthase (n-C14:1) (EC 2.3.1.41), encoded by WP_067645459.1 or WP_067650165.1 or WP_067650172.1.
- 3-oxo-cis-myristol-7-eoyl-[acyl-carrier protein] + H+ + NADPH -> (R)-3-hydroxy-cis-myristol-7-eoyl-[acyl-carrier protein] + NADP+ in the cytosol. 3-oxoacyl-[acyl-carrier-protein] reductase (n-C14:1) (EC 1.1.1.100), encoded by WP_067645282.1 or WP_067645496.1 or WP_067647514.1.
- (R)-3-hydroxy-cis-myristol-7-eoyl-[acyl-carrier protein] -> H2O + Trans-3-cis-7-myristoleoyl-[acyl-carrier protein] in the cytosol. 3-hydroxyacyl-[acyl-carrier-protein] dehydratase (n-C14:1) (EC 4.2.1.61), encoded by WP_067644654.1 or WP_067645461.1.
- H+ + NADH + Trans-3-cis-7-myristoleoyl-[acyl-carrier protein] -> NAD+ + Cis-tetradec-7-enoyl-[acyl-carrier protein] (n-C14:1) in the cytosol. Enoyl-[acyl-carrier-protein] reductase (NADH) (n-C14:1) (EC 1.3.1.9), no gene assigned.
- H+ + Malonyl-[acyl-carrier protein] + Cis-tetradec-7-enoyl-[acyl-carrier protein] (n-C14:1) -> 3-oxo-cis-palm-9-eoyl-[acyl-carrier protein] + Acyl carrier protein + CO2 in the cytosol. 3-oxoacyl-[acyl-carrier-protein] synthase (n-C16:1) (EC 2.3.1.41), encoded by WP_067645459.1 or WP_067650165.1 or WP_067650172.1.
- 3-oxo-cis-palm-9-eoyl-[acyl-carrier protein] + H+ + NADPH -> (R)-3-hydroxy-cis-palm-9-eoyl-[acyl-carrier protein] + NADP+ in the cytosol. 3-oxoacyl-[acyl-carrier-protein] reductase (n-C16:1) (EC 1.1.1.100), encoded by WP_067645282.1 or WP_067645496.1 or WP_067647514.1.
- (R)-3-hydroxy-cis-palm-9-eoyl-[acyl-carrier protein] -> H2O + Trans-3-cis-9-palmitoleoyl-[acyl-carrier protein] in the cytosol. 3-hydroxyacyl-[acyl-carrier-protein] dehydratase (n-C16:1) (EC 4.2.1.61), encoded by WP_067644654.1 or WP_067645461.1.
- H+ + NADH + Trans-3-cis-9-palmitoleoyl-[acyl-carrier protein] -> Cis-hexadec-9-enoyl-[acyl-carrier protein] (n-C16:1) + NAD+ in the cytosol. Enoyl-[acyl-carrier-protein] reductase (NADH) (n-C16:1) (EC 1.3.1.9), no gene assigned.
- H+ + Cis-hexadec-9-enoyl-[acyl-carrier protein] (n-C16:1) + Malonyl-[acyl-carrier protein] -> 3-oxo-cis-vacc-11-enoyl-[acyl-carrier protein] + Acyl carrier protein + CO2 in the cytosol. 3-oxoacyl-[acyl-carrier-protein] synthase (n-C18:1) (EC 2.3.1.179), encoded by WP_067645459.1 or WP_067647508.1 or WP_067650165.1 or WP_067650172.1.
- 3-oxo-cis-vacc-11-enoyl-[acyl-carrier protein] + H+ + NADPH -> (R)-3-hydroxy-cis-vacc-11-enoyl-[acyl-carrier protein] + NADP+ in the cytosol. 3-oxoacyl-[acyl-carrier-protein] reductase (n-C18:1) (EC 1.1.1.100), encoded by WP_067645282.1 or WP_067645496.1 or WP_067647514.1.
- (R)-3-hydroxy-cis-vacc-11-enoyl-[acyl-carrier protein] -> H2O + Trans-3-cis-11-vacceoyl-[acyl-carrier protein] in the cytosol. 3-hydroxyacyl-[acyl-carrier-protein] dehydratase (n-C18:1) (EC 4.2.1.61), encoded by WP_067644654.1 or WP_067645461.1.
- H+ + NADH + Trans-3-cis-11-vacceoyl-[acyl-carrier protein] -> NAD+ + Cis-octadec-11-enoyl-[acyl-carrier protein] (n-C18:1) in the cytosol. Enoyl-[acyl-carrier-protein] reductase (NADH) (n-C18:1) (EC 1.3.1.9), no gene assigned.
- Acyl carrier protein + ATP + Tetradecanoate (n-C14:0) -> AMP + Myristoyl-ACP (n-C14:0ACP) + Diphosphate in the cytosol. Acyl-[acyl-carrier-protein] synthetase (n-C14:0) (EC 6.2.1.20), encoded by WP_067649790.1.
- H+ + Malonyl-[acyl-carrier protein] + Myristoyl-ACP (n-C14:0ACP) -> 3-Oxohexadecanoyl-[acyl-carrier protein] + Acyl carrier protein + CO2 in the cytosol. 3-oxoacyl-[acyl-carrier-protein] synthase (n-C16:0) (EC 2.3.1.86), encoded by WP_067645459.1 or WP_067647508.1 or WP_067650165.1 or WP_067650172.1.
- 3-Oxohexadecanoyl-[acyl-carrier protein] + H+ + NADPH <-> R-3-hydroxypalmitoyl-[acyl-carrier protein] + NADP+ in the cytosol. 3-oxoacyl-[acyl-carrier-protein] reductase (n-C16:0) (EC 2.3.1.86), encoded by WP_067645282.1 or WP_067645496.1 or WP_067647514.1.
- R-3-hydroxypalmitoyl-[acyl-carrier protein] -> H2O + Trans-Hexadec-2-enoyl-[acyl-carrier protein] in the cytosol. 3-hydroxyacyl-[acyl-carrier-protein] dehydratase (n-C16:0) (EC 4.2.1.59), encoded by WP_067644654.1 or WP_067645461.1.
- H+ + NADH + Trans-Hexadec-2-enoyl-[acyl-carrier protein] -> NAD+ + Palmitoyl-ACP (n-C16:0ACP) in the cytosol. Enoyl-[acyl-carrier-protein] reductase (NADH) (n-C16:0) (EC 1.3.1.9), no gene assigned.
- H+ + Malonyl-[acyl-carrier protein] + Palmitoyl-ACP (n-C16:0ACP) -> 3-Oxooctadecanoyl-[acyl-carrier protein] + Acyl carrier protein + CO2 in the cytosol. 3-oxoacyl-[acyl-carrier-protein] synthase (n-C18:0) (EC 2.3.1.41), encoded by WP_067645459.1 or WP_067647508.1 or WP_067650165.1 or WP_067650172.1.
- 3-Oxooctadecanoyl-[acyl-carrier protein] + H+ + NADPH <-> (R)-3-Hydroxyoctadecanoyl-[acyl-carrier protein] + NADP+ in the cytosol. 3-oxoacyl-[acyl-carrier-protein] reductase (n-C18:0) (EC 1.1.1.100), encoded by WP_067645282.1 or WP_067645496.1 or WP_067647514.1.
- (R)-3-Hydroxyoctadecanoyl-[acyl-carrier protein] -> H2O + Trans-octadec-2-enoyl-[acyl-carrier protein] in the cytosol. 3-hydroxyacyl-[acyl-carrier-protein] dehydratase (n-C18:0) (EC 4.2.1.61), encoded by WP_067644654.1 or WP_067645461.1.
- H+ + NADPH + Trans-octadec-2-enoyl-[acyl-carrier protein] -> NADP+ + Octadecanoyl-ACP (n-C18:0ACP) in the cytosol. Enoyl-[acyl-carrier-protein] reductase (NADPH) (n-C18:0) (EC 1.3.1.10), no gene assigned.
- Acyl carrier protein + ATP + Tetradecenoate (n-C14:1) -> AMP + Diphosphate + Cis-tetradec-7-enoyl-[acyl-carrier protein] (n-C14:1) in the cytosol. Acyl-[acyl-carrier-protein] synthetase  (n-C14:1) (EC 6.2.1.20), encoded by WP_067649790.1.
- H2O + Cis-tetradec-7-enoyl-[acyl-carrier protein] (n-C14:1) -> Acyl carrier protein + H+ + Tetradecenoate (n-C14:1) in the cytosol. Fatty-acyl-ACP hydrolase (EC 3.1.2.14), encoded by WP_067642819.1.
- Acyl carrier protein + ATP + Hexadecanoate (n-C16:0) -> AMP + Palmitoyl-ACP (n-C16:0ACP) + Diphosphate in the cytosol. Acyl-[acyl-carrier-protein] synthetase  (n-C16:0) (EC 6.2.1.20), encoded by WP_067649790.1.
- H2O + Palmitoyl-ACP (n-C16:0ACP) -> Acyl carrier protein + H+ + Hexadecanoate (n-C16:0) in the cytosol. Fatty-acyl-ACP hydrolase (EC 3.1.2.14), encoded by WP_067642819.1.
- Acyl carrier protein + ATP + Hexadecenoate (n-C16:1) -> AMP + Cis-hexadec-9-enoyl-[acyl-carrier protein] (n-C16:1) + Diphosphate in the cytosol. Acyl-[acyl-carrier-protein] synthetase  (n-C16:1), encoded by WP_067649790.1.
- H2O + Cis-hexadec-9-enoyl-[acyl-carrier protein] (n-C16:1) -> Acyl carrier protein + H+ + Hexadecenoate (n-C16:1) in the cytosol. Fatty-acyl-ACP hydrolase (EC 3.1.2.14), encoded by WP_067642819.1.
- Acyl carrier protein + ATP + Octadecenoate (n-C18:1) -> AMP + Cis-octadec-11-enoyl-[acyl-carrier protein] (n-C18:1) + Diphosphate in the cytosol. Acyl-[acyl-carrier-protein] synthetase  (n-C18:1), encoded by WP_067649790.1.
- Acyl carrier protein + ATP + Octadecanoate (n-C18:0) -> AMP + Octadecanoyl-ACP (n-C18:0ACP) + Diphosphate in the cytosol. Acyl-[acyl-carrier-protein] synthetase  (n-C18:0) (EC 6.2.1.20), encoded by WP_067649790.1.
- Acyl carrier protein + ATP + Dodecanoate (n-C12:0) -> AMP + Dodecanoyl-ACP (n-C12:0ACP) + Diphosphate in the cytosol. Acyl-[acyl-carrier-protein] synthetase  (n-C12:0) (EC 6.2.1.), encoded by WP_067649790.1.
- Dodecanoyl-ACP (n-C12:0ACP) + H+ + Malonyl-[acyl-carrier protein] -> 3-Oxotetradecanoyl-[acyl-carrier protein] + Acyl carrier protein + CO2 in the cytosol. 3-oxoacyl-[acyl-carrier-protein] synthase (n-C14:0) (EC 2.3.1.86), encoded by WP_067645459.1 or WP_067647508.1 or WP_067650165.1 or WP_067650172.1.
- 3-Oxotetradecanoyl-[acyl-carrier protein] + H+ + NADPH <-> (R)-3-Hydroxytetradecanoyl-[acyl-carrier protein] + NADP+ in the cytosol. 3-oxoacyl-[acyl-carrier-protein] reductase (n-C14:0) (EC 2.3.1.86), encoded by WP_067645282.1 or WP_067645496.1 or WP_067647514.1.
- (R)-3-Hydroxytetradecanoyl-[acyl-carrier protein] -> H2O + Trans-Tetradec-2-enoyl-[acyl-carrier protein] in the cytosol. 3-hydroxyacyl-[acyl-carrier-protein] dehydratase (n-C14:0) (EC 4.2.1.59), encoded by WP_067644654.1 or WP_067645461.1.
- H+ + NADH + Trans-Tetradec-2-enoyl-[acyl-carrier protein] -> Myristoyl-ACP (n-C14:0ACP) + NAD+ in the cytosol. Enoyl-[acyl-carrier-protein] reductase (NADH) (n-C14:0) (EC 2.3.1.-), no gene assigned.
- H2O + Myristoyl-ACP (n-C14:0ACP) -> Acyl carrier protein + H+ + Tetradecanoate (n-C14:0) in the cytosol. Fatty-acyl-ACP hydrolase (EC 3.1.2.14), encoded by WP_067642819.1.
- Acyl carrier protein + ATP + Decanoate (n-C10:0) -> AMP + Decanoyl-ACP (n-C10:0ACP) + Diphosphate in the cytosol. Acyl-[acyl-carrier-protein] synthetase  (n-C10:0) (EC 6.2.1.20), encoded by WP_067649790.1.
- Decanoyl-ACP (n-C10:0ACP) + H+ + Malonyl-[acyl-carrier protein] -> 3-Oxododecanoyl-[acyl-carrier protein] + Acyl carrier protein + CO2 in the cytosol. 3-oxoacyl-[acyl-carrier-protein] synthase (n-C12:0) (EC 2.3.1.86), encoded by WP_067645459.1 or WP_067647508.1 or WP_067650165.1 or WP_067650172.1.
- 3-Oxododecanoyl-[acyl-carrier protein] + H+ + NADPH <-> (R)-3-Hydroxydodecanoyl-[acyl-carrier protein] + NADP+ in the cytosol. 3-oxoacyl-[acyl-carrier-protein] reductase (n-C12:0) (EC 2.3.1.86), encoded by WP_067645282.1 or WP_067645496.1 or WP_067647514.1.
- (R)-3-Hydroxydodecanoyl-[acyl-carrier protein] -> H2O + Trans-Dodec-2-enoyl-[acyl-carrier protein] in the cytosol. 3-hydroxyacyl-[acyl-carrier-protein] dehydratase (n-C12:0) (EC 4.2.1.59), encoded by WP_067644654.1 or WP_067645461.1.
- H+ + NADH + Trans-Dodec-2-enoyl-[acyl-carrier protein] -> Dodecanoyl-ACP (n-C12:0ACP) + NAD+ in the cytosol. Enoyl-[acyl-carrier-protein] reductase (NADH) (n-C12:0) (EC 2.3.1.-), no gene assigned.
- Dodecanoyl-ACP (n-C12:0ACP) + H2O -> Acyl carrier protein + Dodecanoate (n-C12:0) + H+ in the cytosol. Fatty-acyl-ACP hydrolase (EC 3.1.2.21), encoded by WP_067642819.1.
- Acyl carrier protein + ATP + Octanoate (n-C8:0) -> AMP + Octanoyl-ACP (n-C8:0ACP) + Diphosphate in the cytosol. Acyl-[acyl-carrier-protein] synthetase  (n-C8:0) (EC 6.2.1.), encoded by WP_067649790.1.
- H2O + Octanoyl-ACP (n-C8:0ACP) -> Acyl carrier protein + H+ + Octanoate (n-C8:0) in the cytosol. Fatty-acyl-ACP hydrolase (EC 3.1.2.21), encoded by WP_067642819.1.
- Decanoyl-ACP (n-C10:0ACP) + H2O -> Acyl carrier protein + Decanoate (n-C10:0) + H+ in the cytosol. Fatty-acyl-ACP hydrolase (EC 3.1.2.21), encoded by WP_067642819.1.
- 2 D-Alanine + ATP <-> ADP + D-Alanyl-D-alanine + H+ + Phosphate in the cytosol. D-alanine-D-alanine ligase (reversible) (EC 6.3.2.4), encoded by WP_067643740.1.
- D-Alanyl-D-alanine + ATP + UDP-N-acetylmuramoyl-L-alanyl-D-gamma-glutamyl-meso-2,6-diaminopimelate -> ADP + H+ + Phosphate + UDP-N-acetylmuramoyl-L-alanyl-D-glutamyl-meso-2,6-diaminopimeloyl-D-alanyl-D-alanine in the cytosol. UDP-N-acetylmuramoyl-L-alanyl-D-glutamyl-meso-2,6-diaminopimeloyl-D-alanyl-D-alanine synthetase (EC 6.3.2.10), encoded by WP_067643725.1.
- Undecaprenyl phosphate + UDP-N-acetylmuramoyl-L-alanyl-D-glutamyl-meso-2,6-diaminopimeloyl-D-alanyl-D-alanine -> Undecaprenyl-diphospho-N-acetylmuramoyl-L-alanyl-D-glutamyl-meso-2,6-diaminopimeloyl-D-alanyl-D-alanine + UMP in the cytosol. Phospho-N-acetylmuramoyl-pentapeptide-transferase (meso-2,6-diaminopimelate) (EC 2.7.8.13), encoded by WP_067643728.1.
- UDP-N-acetyl-D-glucosamine + Undecaprenyl-diphospho-N-acetylmuramoyl-L-alanyl-D-glutamyl-meso-2,6-diaminopimeloyl-D-alanyl-D-alanine -> H+ + Undecaprenyl-diphospho-N-acetylmuramoyl-(N-acetylglucosamine)-L-ala-D-glu-meso-2,6-diaminopimeloyl-D-ala-D-ala + UDP in the cytosol. UDP-N-acetylglucosamine-N-acetylmuramyl-(pentapeptide)pyrophosphoryl-undecaprenol N-acetylglucosamine transferase (EC 2.4.1.227), encoded by WP_067643734.1 or WP_067649147.1.
- ATP [cytosol] + CoA [cytosol] + Decanoate (n-C10:0) [periplasm] + H+ [periplasm] -> AMP [cytosol] + Decanoyl-CoA (n-C10:0CoA) [cytosol] + H+ [cytosol] + Diphosphate [cytosol]. Fatty-acid-CoA ligase (decanoate transport via vectoral Co-A coupling), encoded by WP_067646013.1.
- Decanoyl-CoA (n-C10:0CoA) + H2O -> CoA + Decanoate (n-C10:0) + H+ in the cytosol. Fatty-acid-CoA thioesterase (decanoate) (EC 3.1.2.2), encoded by WP_067645665.1.
- ATP [cytosol] + CoA [cytosol] + Dodecanoate (n-C12:0) [periplasm] + H+ [periplasm] -> AMP [cytosol] + Dodecanoyl-CoA (n-C12:0CoA) [cytosol] + H+ [cytosol] + Diphosphate [cytosol]. Fatty-acid-CoA ligase (dodecanoate transport via vectoral Co-A coupling), encoded by WP_067646013.1.
- Dodecanoyl-CoA (n-C12:0CoA) + H2O -> CoA + Dodecanoate (n-C12:0) + H+ in the cytosol. Fatty-acid-CoA thioesterase (dodecanoate) (EC 3.1.2.2), encoded by WP_067645665.1.
- ATP [cytosol] + CoA [cytosol] + H+ [periplasm] + Tetradecanoate (n-C14:0) [periplasm] -> AMP [cytosol] + H+ [cytosol] + Diphosphate [cytosol] + Tetradecanoyl-CoA (n-C14:0CoA) [cytosol]. Fatty-acid-CoA ligase (tetradecanoate transport via vectoral Co-A coupling), encoded by WP_067646013.1.
- H2O + Tetradecanoyl-CoA (n-C14:0CoA) -> CoA + H+ + Tetradecanoate (n-C14:0) in the cytosol. Fatty-acid-CoA thioesterase (tetradecanoate) (EC 3.1.2.2), encoded by WP_067644067.1 or WP_067645665.1.
- ATP [cytosol] + CoA [cytosol] + H+ [periplasm] + Tetradecenoate (n-C14:1) [periplasm] -> AMP [cytosol] + H+ [cytosol] + Diphosphate [cytosol] + Tetradecenoyl-CoA (n-C14:1CoA) [cytosol]. Fatty-acid-CoA ligase (tetradecenoate transport via vectoral Co-A coupling), encoded by WP_067646013.1.
- H2O + Tetradecenoyl-CoA (n-C14:1CoA) -> CoA + H+ + Tetradecenoate (n-C14:1) in the cytosol. Fatty-acid-CoA thioesterase (tetradecenoate), encoded by WP_067645665.1.
- ATP [cytosol] + CoA [cytosol] + H+ [periplasm] + Hexadecanoate (n-C16:0) [periplasm] -> AMP [cytosol] + H+ [cytosol] + Palmitoyl-CoA (n-C16:0CoA) [cytosol] + Diphosphate [cytosol]. Fatty-acid-CoA ligase (hexadecanoate transport via vectoral Co-A coupling), encoded by WP_067646013.1.
- H2O + Palmitoyl-CoA (n-C16:0CoA) -> CoA + H+ + Hexadecanoate (n-C16:0) in the cytosol. Fatty-acid-CoA thioesterase (hexadecanoate) (EC 3.1.2.22), encoded by WP_067644067.1 or WP_067645665.1.
- ATP [cytosol] + CoA [cytosol] + H+ [periplasm] + Hexadecenoate (n-C16:1) [periplasm] -> AMP [cytosol] + H+ [cytosol] + Hexadecenoyl-CoA (n-C16:1CoA) [cytosol] + Diphosphate [cytosol]. Fatty-acid-CoA ligase (hexadecenoate transport via vectoral Co-A coupling), encoded by WP_067646013.1.
- H2O + Hexadecenoyl-CoA (n-C16:1CoA) -> CoA + H+ + Hexadecenoate (n-C16:1) in the cytosol. Fatty-acid-CoA thioesterase (hexadecenoate), encoded by WP_067644067.1 or WP_067645665.1.
- ATP [cytosol] + CoA [cytosol] + H+ [periplasm] + Octadecanoate (n-C18:0) [periplasm] -> AMP [cytosol] + H+ [cytosol] + Diphosphate [cytosol] + Stearoyl-CoA (n-C18:0CoA) [cytosol]. Fatty-acid-CoA ligase (octadecanoate transport via vectoral Co-A coupling), encoded by WP_067646013.1.
- H2O + Stearoyl-CoA (n-C18:0CoA) -> CoA + H+ + Octadecanoate (n-C18:0) in the cytosol. Fatty-acid-CoA thioesterase (octadecanoate) (EC 3.1.2.2), encoded by WP_067645665.1.
- ATP [cytosol] + CoA [cytosol] + H+ [periplasm] + Octadecenoate (n-C18:1) [periplasm] -> AMP [cytosol] + H+ [cytosol] + Octadecenoyl-CoA (n-C18:1CoA) [cytosol] + Diphosphate [cytosol]. Fatty-acid-CoA ligase (octadecenoate transport via vectoral Co-A coupling), encoded by WP_067646013.1.
- H2O + Octadecenoyl-CoA (n-C18:1CoA) -> CoA + H+ + Octadecenoate (n-C18:1) in the cytosol. Fatty-acid-CoA thioesterase (octadecenoate), encoded by WP_067645665.1.
- ATP [cytosol] + CoA [cytosol] + H+ [periplasm] + Hexanoate (n-C6:0) [periplasm] -> AMP [cytosol] + H+ [cytosol] + Hexanoyl-CoA (n-C6:0CoA) [cytosol] + Diphosphate [cytosol]. Fatty-acid-CoA ligase (hexanoate transport via vectoral Co-A coupling), encoded by WP_067646013.1.
- H2O + Hexanoyl-CoA (n-C6:0CoA) -> CoA + H+ + Hexanoate (n-C6:0) in the cytosol. Fatty-acid-CoA thioesterase (hexanoate), encoded by WP_067645665.1.
- ATP [cytosol] + CoA [cytosol] + H+ [periplasm] + Octanoate (n-C8:0) [periplasm] -> AMP [cytosol] + H+ [cytosol] + Octanoyl-CoA (n-C8:0CoA) [cytosol] + Diphosphate [cytosol]. Fatty-acid-CoA ligase (octanoate transport via vectoral Co-A coupling), encoded by WP_067646013.1.
- H2O + Octanoyl-CoA (n-C8:0CoA) -> CoA + H+ + Octanoate (n-C8:0) in the cytosol. Fatty-acid-CoA thioesterase (octanoate), encoded by WP_067645665.1.
- Acetyl-CoA + D-Glucosamine 1-phosphate -> N-Acetyl-D-glucosamine 1-phosphate + CoA + H+ in the cytosol. Glucosamine-1-phosphate N-acetyltransferase (EC 2.3.1.157), encoded by WP_067643817.1.
- N-Acetyl-D-glucosamine 1-phosphate + H+ + UTP -> Diphosphate + UDP-N-acetyl-D-glucosamine in the cytosol. UDP-N-acetylglucosamine diphosphorylase (EC 2.7.7.23), encoded by WP_067643817.1.
- Phosphoenolpyruvate + UDP-N-acetyl-D-glucosamine -> Phosphate + UDP-N-acetyl-3-O-(1-carboxyvinyl)-D-glucosamine in the cytosol. UDP-N-acetylglucosamine 1-carboxyvinyltransferase (EC 2.5.1.7), encoded by WP_067646112.1.
- H+ + NADPH + UDP-N-acetyl-3-O-(1-carboxyvinyl)-D-glucosamine -> NADP+ + UDP-N-acetylmuramate in the cytosol. UDP-N-acetylenolpyruvoylglucosamine reductase (EC 1.3.1.98), encoded by WP_083965329.1.
- L-Alanine + ATP + UDP-N-acetylmuramate -> ADP + H+ + Phosphate + UDP-N-acetylmuramoyl-L-alanine in the cytosol. UDP-N-acetylmuramoyl-L-alanine synthetase (EC 6.3.2.8), encoded by WP_067643737.1.
- ATP + D-Glutamate + UDP-N-acetylmuramoyl-L-alanine -> ADP + H+ + Phosphate + UDP-N-acetylmuramoyl-L-alanyl-D-glutamate in the cytosol. UDP-N-acetylmuramoyl-L-alanyl-D-glutamate synthetase (EC 6.3.2.9), encoded by WP_067651394.1.
- Meso-2,6-Diaminoheptanedioate + ATP + UDP-N-acetylmuramoyl-L-alanyl-D-glutamate -> ADP + H+ + Phosphate + UDP-N-acetylmuramoyl-L-alanyl-D-gamma-glutamyl-meso-2,6-diaminopimelate in the cytosol. UDP-N-acetylmuramoyl-L-alanyl-D-glutamyl-meso-2,6-diaminopimelate synthetase (EC 6.3.2.13), encoded by WP_067643722.1.
- D-Glucose 1-phosphate + H+ + UTP -> Diphosphate + UDPglucose in the cytosol. UTP-glucose-1-phosphate uridylyltransferase (irreversible) (EC 2.7.7.9), encoded by WP_067646148.1 or WP_067651646.1.
- H2O + 2 NAD+ + UDPglucose -> 3 H+ + 2 NADH + UDP-D-glucuronate in the cytosol. UDPglucose 6-dehydrogenase (EC 1.1.1.22), encoded by WP_067645268.1.
- D-Fructose 6-phosphate + L-Glutamine -> D-Glucosamine 6-phosphate + L-Glutamate in the cytosol. Glutamine-fructose-6-phosphate transaminase (EC 2.6.1.16), encoded by WP_067649310.1.
- D-Glucosamine 1-phosphate <-> D-Glucosamine 6-phosphate in the cytosol. Phosphoglucosamine mutase (EC 5.4.2.10), encoded by WP_067645518.1.
- H2O + 1D-myo-Inositol 1-phosphate -> Myo-Inositol + Phosphate in the cytosol. Myo-inositol 1-phosphatase (EC 3.1.3.25), encoded by WP_067644441.1 or WP_067649255.1.
- DTDP-4-dehydro-6-deoxy-L-mannose + H+ + NADPH -> DTDP-L-rhamnose + NADP+ in the cytosol. DTDP-4-dehydrorhamnose reductase (EC 1.1.1.133), encoded by WP_067649550.1.
- H2O + Undecaprenyl diphosphate -> H+ + Phosphate + Undecaprenyl phosphate in the cytosol. Undecaprenyl-diphosphatase, encoded by WP_067650778.1 or WP_067651882.1.
- GDP-D-mannose + H2O -> GMP + 2 H+ + D-Mannose 1-phosphate in the cytosol. GDP-mannose phyrophosphatase (EC 3.6.1.21), no gene assigned.
- GDP + H+ + D-Mannose 1-phosphate -> GDP-D-mannose + Phosphate in the cytosol. Mannose-1-phosphate guanylyltransferase (GDP) (EC 2.7.7.22), encoded by WP_067649547.1 or WP_067651646.1.